Glycine cleavage in Candidatus Vesicomyosocius okutanii HA

Genome GCF_000010405.1 (Gammaproteobacteria); 3 of 5 orthologous groups present.

- GcvT, Glycine cleavage system protein T (aminomethyltransferase) (COG0404; EC 2.1.2.10): COSY_RS04180 (WP_041192001.1, 359 aa)
- GcvH, Glycine cleavage system protein H (lipoate-binding) (COG0509): COSY_RS04175 (WP_011930204.1, 124 aa)
- Lpd, Dihydrolipoyl dehydrogenase (COG1249; EC 1.8.1.4): COSY_RS01365 (WP_011929675.1, 443 aa), COSY_RS04345 (WP_011930238.1, 468 aa)
Not found in this genome: GcvP1 (COG0403), GcvP2 (COG1003)
